Organism: Oryza sativa ssp. japonica
Source: MapMan bin assignment (PLAZA 5.0)

Genes assigned to this bin (1):
- LOC4337843 (gamma-tubulin complex component 4)

MapMan bin: Cytoskeleton organisation > microtubular network > microtubule Tubulin heterodimer formation > gamma-Tubulin Ring Complex (gamma-TuRC) > component GCP4
Identifier: 20.1.2.1.4
Parent bin: Cytoskeleton organisation > microtubular network > microtubule Tubulin heterodimer formation > gamma-Tubulin Ring Complex (gamma-TuRC)
